Pathway: Aminobenzoate degradation - Hydrogenophaga crassostreae
KEGG pathway hyl00627
Organism: Hydrogenophaga crassostreae (Prokaryotes > Bacteria > Betaproteobacteria > Hydrogenophaga)
Derived from the reference map by orthology, which does not show that the pathway is active here.
Only part of this genome's gene assignments is listed here.
Class: Metabolism > Xenobiotics biodegradation and metabolism

## Reactions
* Anthranilate => Anthraniloyl-CoA. ATP + Anthranilate + CoA <=> AMP + Diphosphate + Anthraniloyl-CoA (R00982, EC 6.2.1.32). Catalysed by 2-aminobenzoate-CoA ligase: LPB072_12050.
* Anthraniloyl-CoA => 2-Amino-5-oxocyclohex-1-enecarbonyl-CoA. Anthraniloyl-CoA + Oxygen + 2 NADH + 2 H+ <=> 2-Amino-5-oxocyclohex-1-enecarbonyl-CoA + H2O + 2 NAD+ (R03998, EC 1.14.13.40). Catalysed by anthraniloyl-CoA monooxygenase: LPB072_12030.
* Anthraniloyl-CoA => 2-Amino-5-oxocyclohex-1-enecarbonyl-CoA. Anthraniloyl-CoA + Oxygen + 2 NADPH + 2 H+ <=> 2-Amino-5-oxocyclohex-1-enecarbonyl-CoA + H2O + 2 NADP+ (R03999, EC 1.14.13.40). Catalysed by anthraniloyl-CoA monooxygenase: LPB072_12030.
* Benzoyl phosphate => Benzoate. Benzoyl phosphate + H2O <=> Benzoate + Orthophosphate (R01421, EC 3.6.1.7). Catalysed by acylphosphatase: LPB072_00045.
* Benzoate => Benzoyl-CoA. ATP + Benzoate + CoA <=> AMP + Diphosphate + Benzoyl-CoA (R01422, EC 6.2.1.25). Catalysed by benzoate-CoA ligase: LPB072_05870.
* 4-Hydroxy-3-methoxy-benzaldehyde => Vanillate. 4-Hydroxy-3-methoxy-benzaldehyde + NAD+ + H2O <=> Vanillate + NADH + H+ (R05699, EC 1.2.1.67). Catalysed by vanillin dehydrogenase: LPB072_14055.
* Vanillate => 3,4-Dihydroxybenzoate. Vanillate + Oxygen + NADH + H+ <=> 3,4-Dihydroxybenzoate + NAD+ + H2O + Formaldehyde (R05274, EC 1.14.13.82). Catalysed by vanillate monooxygenase: LPB072_17960; vanillate monooxygenase ferredoxin subunit: LPB072_03465.
* 3,4-Dihydroxybenzoate => 4-Carboxy-2-hydroxymuconate semialdehyde. 3,4-Dihydroxybenzoate + Oxygen <=> 4-Carboxy-2-hydroxymuconate semialdehyde (R01632, EC 1.13.11.8). Catalysed by protocatechuate 4,5-dioxygenase, alpha chain: LPB072_15990, LPB072_16070; protocatechuate 4,5-dioxygenase, beta chain: LPB072_15985, LPB072_16065.
* Links Ferulate and Feruloyl-CoA. Ferulate + CoA + ATP <=> Feruloyl-CoA + Products of ATP breakdown (R05744, EC 6.2.1.34). Catalysed by trans-feruloyl-CoA synthase: LPB072_16175.
* Phenol => Catechol. Phenol + Oxygen + NADPH + H+ <=> Catechol + NADP+ + H2O (R00815, EC 1.14.13.7). Catalysed by phenol 2-monooxygenase (NADPH): LPB072_07895.
* Phenol => 4-Hydroxybenzoate. 4-Hydroxybenzoate <=> Phenol + CO2 (R01238, EC 4.1.1.61). Catalysed by flavin prenyltransferase: LPB072_22080.
* Crotonoyl-CoA => (S)-3-Hydroxybutanoyl-CoA. (S)-3-Hydroxybutanoyl-CoA <=> Crotonoyl-CoA + H2O (R03026, EC 4.2.1.17). Catalysed by enoyl-CoA hydratase: LPB072_02940.
* Benzamide => Benzoate. Benzamide + H2O <=> Benzoate + Ammonia (R05590, EC 3.5.1.4). Catalysed by amidase: LPB072_06675.
* 3-O-Methylgallate => 2-Pyrone-4,6-dicarboxylate. 3-O-Methylgallate + Oxygen <=> 2-Pyrone-4,6-dicarboxylate + Methanol (R04280, EC 1.13.11.8). Catalysed by protocatechuate 4,5-dioxygenase, alpha chain: LPB072_15990, LPB072_16070; protocatechuate 4,5-dioxygenase, beta chain: LPB072_15985, LPB072_16065.
* 2-Pyrone-4,6-dicarboxylate => (1E)-4-Oxobut-1-ene-1,2,4-tricarboxylate. 2-Pyrone-4,6-dicarboxylate + H2O <=> (1E)-4-Oxobut-1-ene-1,2,4-tricarboxylate (R04277, EC 3.1.1.57). Catalysed by 2-pyrone-4,6-dicarboxylate lactonase: LPB072_16075.
* Gallate => (1E)-4-Oxobut-1-ene-1,2,4-tricarboxylate. Gallate + Oxygen <=> (1E)-4-Oxobut-1-ene-1,2,4-tricarboxylate (R09565, EC 1.13.11.8). Catalysed by protocatechuate 4,5-dioxygenase, alpha chain: LPB072_15990, LPB072_16070; protocatechuate 4,5-dioxygenase, beta chain: LPB072_15985, LPB072_16065.
* 3-O-Methylgallate => 4-Carboxy-2-hydroxy-6-methoxy-6-oxohexa-2,4-dienoate. 3-O-Methylgallate + Oxygen <=> 4-Carboxy-2-hydroxy-6-methoxy-6-oxohexa-2,4-dienoate (R09272, EC 1.13.11.8). Catalysed by protocatechuate 4,5-dioxygenase, alpha chain: LPB072_15990, LPB072_16070; protocatechuate 4,5-dioxygenase, beta chain: LPB072_15985, LPB072_16065.
* 2-Hydroxy-2-hydropyrone-4,6-dicarboxylate + NAD+ <=> 2-Pyrone-4,6-dicarboxylate + NADH + H+ (R04278, EC 1.1.1.312). Catalysed by 2-hydroxy-4-carboxymuconate semialdehyde hemiacetal dehydrogenase: LPB072_16060.
* 2-Hydroxy-2-hydropyrone-4,6-dicarboxylate + NADP+ <=> 2-Pyrone-4,6-dicarboxylate + NADPH + H+ (R04279, EC 1.1.1.312). Catalysed by 2-hydroxy-4-carboxymuconate semialdehyde hemiacetal dehydrogenase: LPB072_16060.
